Dimethylallyl diphosphate biosynthesis in Psittacicella melopsittaci

Class: Isoprenoid biosynthesis. Proteins placed by automatic annotation (unreviewed entries).

Sub-pathway: dimethylallyl diphosphate from (2E)-4-hydroxy-3-methylbutenyl diphosphate
Step 1 of 1: 4-hydroxy-3-methylbut-2-enyl diphosphate reductase (EC 1.17.7.4). Genes: ispH (CJP74_05110, A0A3A1Y4K1)
  dimethylallyl diphosphate + 2 oxidized [2Fe-2S]-[ferredoxin] + H2O = (2E)-4-hydroxy-3-methylbut-2-enyl diphosphate + 2 reduced [2Fe-2S]-[ferredoxin] + 2 H(+) [RHEA:24825]
  isopentenyl diphosphate + 2 oxidized [2Fe-2S]-[ferredoxin] + H2O = (2E)-4-hydroxy-3-methylbut-2-enyl diphosphate + 2 reduced [2Fe-2S]-[ferredoxin] + 2 H(+) [RHEA:24488]
